Lysine degradation - Pectobacterium carotovorum subsp. carotovorum PCC21
KEGG pathway pcc00310
Organism: Pectobacterium carotovorum subsp. carotovorum PCC21 (Prokaryotes > Bacteria > Enterobacteria > Pectobacterium)
Derived from the reference map by orthology, which does not show that the pathway is active here.
Class: Metabolism > Amino acid metabolism

Reactions:
5-Oxopentanoate <=> Glutarate. 5-Oxopentanoate + NAD+ + H2O <=> Glutarate + NADH + H+ (R02401, EC 1.2.1.20). Catalysed by succinate-semialdehyde dehydrogenase / glutarate-semialdehyde dehydrogenase: PCC21_002740, PCC21_023100.
Crotonoyl-CoA => (S)-3-Hydroxybutanoyl-CoA. (S)-3-Hydroxybutanoyl-CoA <=> Crotonoyl-CoA + H2O (R03026, EC 4.2.1.17). Catalysed by 3-hydroxyacyl-CoA dehydrogenase / enoyl-CoA hydratase / 3-hydroxybutyryl-CoA epimerase: PCC21_028900; 3-hydroxyacyl-CoA dehydrogenase / enoyl-CoA hydratase / 3-hydroxybutyryl-CoA epimerase / enoyl-CoA isomerase: PCC21_001940.
(S)-3-Hydroxybutanoyl-CoA <=> Acetoacetyl-CoA. (S)-3-Hydroxybutanoyl-CoA + NAD+ <=> Acetoacetyl-CoA + NADH + H+ (R01975, EC 1.1.1.35). Catalysed by 3-hydroxyacyl-CoA dehydrogenase / enoyl-CoA hydratase / 3-hydroxybutyryl-CoA epimerase: PCC21_028900; 3-hydroxyacyl-CoA dehydrogenase / enoyl-CoA hydratase / 3-hydroxybutyryl-CoA epimerase / enoyl-CoA isomerase: PCC21_001940.
L-Lysine <=> D-Lysine (R00460, EC 5.1.1.10). Catalysed by amino-acid racemase: PCC21_011950.
(R)-2-Hydroxyglutarate <=> 2-Oxoglutarate (R13036, EC 1.1.-.-). Catalysed by (R)-2-hydroxyglutarate dehydrogenase: PCC21_025620.
[Dihydrolipoyllysine-residue succinyltransferase] S-glutaryldihydrolipoyllysine => Glutaryl-CoA. Glutaryl-CoA + Enzyme N6-(dihydrolipoyl)lysine <=> CoA + [Dihydrolipoyllysine-residue succinyltransferase] S-glutaryldihydrolipoyllysine (R02571, EC 2.3.1.61). Catalysed by 2-oxoglutarate dehydrogenase E2 component (dihydrolipoamide succinyltransferase): PCC21_012700.
Enzyme N6-(dihydrolipoyl)lysine => Enzyme N6-(lipoyl)lysine. Enzyme N6-(dihydrolipoyl)lysine + NAD+ <=> Enzyme N6-(lipoyl)lysine + NADH + H+ (R07618, EC 1.8.1.4). Catalysed by dihydrolipoyl dehydrogenase: PCC21_035580.
Cadaverine => 5-Aminopentanal. Cadaverine + 2-Oxoglutarate <=> 5-Aminopentanal + L-Glutamate (R12214, EC 2.6.1.82). Catalysed by putrescine aminotransferase: PCC21_014340.
5-Aminopentanal => 5-Aminopentanoate. 5-Aminopentanal + NAD+ + H2O <=> 5-Aminopentanoate + NADH + H+ (R12215, EC 1.2.1.19). Catalysed by aminobutyraldehyde dehydrogenase: PCC21_014330.
D-Lysine <=> 6-Amino-2-oxohexanoate. D-Lysine + 2-Oxo acid <=> 6-Amino-2-oxohexanoate + D-Amino acid (R02851, EC 2.6.1.21). Catalysed by D-alanine transaminase: PCC21_029410.
